Organism: Populus trichocarpa
Source: PoplarCyc Gramene table (computationally predicted pathway/genome database)

Reaction steps:
1. 2 H+ + urea + H2O => 2 ammonium + CO2 (EC 3.5.1.5)
   enzyme: urease, encoded by GDPS-50724

Genes (1): GDPS-50724

Pathway name: urea degradation II

Identifier: PWY-5704
Pathway class: Urea Degradation
Evidence in the reference record: computational

Summary (from the reference record of this pathway):
Many organisms possess enzymes for the transformation of urea into ammonia and CO2. and urea carboxylase, respectively. urease catalyzes the ATP independent cleavage of the amide bonds of urea, forming ammonia and CO2 in a single step. Ureases have been described in plants, fungi, and bacteria, and have been extensively characterized. This enzyme is nickel dependent, and a number of accessory proteins are necessary for formation of the active enzyme [PMID 12896998, 17205208]. The enzyme is particularly important for the human pathogen Helicobacter pylori, which uses ammonia production by urease for raising the pH in its microenvironment, as well as for controlling the pH homeostasis within the cell [PMID 17464061]. In that organism, urease accounts for 10–15% of the total protein content of the cell [PMID 9155571]. The other route of urea conversion, catalyzed by urea carboxylase, has been reported for yeast, algae [PMID 5679987, 4556303, 6753831] and some bacteria [PMID 15090492]. It is described in urea degradation I.
